Organism: Pseudobutyrivibrio ruminis. Proteins placed by automatic annotation (unreviewed entries).

Sub-pathway: S-adenosyl-L-methionine from L-methionine
Step 1 of 1: methionine adenosyltransferase (EC 2.5.1.6). Genes: metK (SAMN02910377_01611, A0A1H7J9I6), metK (SAMN02910377_01869, A0A1H7K3F8), metK (CSX00_02780, A0A2G3ECV3)
  L-methionine + ATP + H2O = S-adenosyl-L-methionine + phosphate + diphosphate [RHEA:21080]

Pathway: S-adenosyl-L-methionine biosynthesis (amino-acid biosynthesis) in Pseudobutyrivibrio ruminis.
